D-mannose degradation II

Organism: Humulus lupulus
Source: HopCyc enzyme list, placed on PMN pathways by enzyme name (computationally predicted pathway/genome database)

Reaction steps:
1. D-mannopyranose + ATP => D-mannopyranose 6-phosphate + ADP + H+ (EC 2.7.1.7; MANNKIN-RXN)
   no enzyme is linked to this step in the database
2. D-mannopyranose 6-phosphate <=> β-D-fructofuranose 6-phosphate (EC 5.3.1.8; MANNPISOM-RXN)
   enzyme: mannose-6-phosphate isomerase, encoded by 001089F.G2

Genes (1): 001089F.G2

Identifier: PWY3O-1743
Synonyms: manoscat
Pathway class: D-Mannose-Degradation
Linked pathways: β-D-fructofuranose 6-phosphate -> glycolysis
Evidence in the reference record: computational
References: PMID 17248750
